Urea degradation in Enteractinococcus coprophilus

Class: Nitrogen metabolism. Proteins placed by automatic annotation (unreviewed entries).

Sub-pathway: CO(2) and NH(3) from urea (urease route)
Step 1 of 1: urease (EC 3.5.1.5). Genes: ureA (FB556_0799, A0A543AP36), ureC (FB556_0797, A0A543AP58), ureB (FB556_0798, A0A543AP61)
  urea + 2 H2O + H(+) = hydrogencarbonate + 2 NH4(+) [RHEA:20557]
